Organism: Zobellella endophytica. Proteins placed by automatic annotation (unreviewed entries).

Sub-pathway: XMP from xanthine
Step 1 of 1: xanthine phosphoribosyltransferase (EC 2.4.2.22); hypoxanthine phosphoribosyltransferase (EC 2.4.2.8). Genes: gpt (C7H85_12675, A0A2P7R3M4)
  XMP + diphosphate = xanthine + 5-phospho-alpha-D-ribose 1-diphosphate [RHEA:10800]
  IMP + diphosphate = hypoxanthine + 5-phospho-alpha-D-ribose 1-diphosphate [RHEA:17973]
  GMP + diphosphate = guanine + 5-phospho-alpha-D-ribose 1-diphosphate [RHEA:25424]

Pathway: XMP biosynthesis via salvage pathway (purine metabolism) in Zobellella endophytica.
